EMBL GEMs Rhizobium oryzae CGMCC 1 7048: Glutamate metabolism
Organism: Rhizobium oryzae CGMCC 1 7048
4 reactions and 8 genes.
The model file names no subsystems; reactions are grouped by the subsystem or pathway that their identifiers have in BiGG, VMH, KEGG or MetaCyc, so a group may be only a fragment of its pathway.

1. Glutamine synthetase (GLNS), EC 6.3.1.2
   ATP + L-Glutamate + Ammonium -> ADP + L-Glutamine + H+ + Phosphate  (cytosol)
   Genes: WP_075626805.1 or WP_075627599.1 or WP_075629054.1 or WP_075629346.1

2. Glutaminase (GLUN), EC 6.3.5.5
   L-Glutamine + H2O -> L-Glutamate + Ammonium  (cytosol)
   Genes: WP_075627676.1

3. Glutamate dehydrogenase  NAD (GLUDxi), EC 1.4.1.4
   L-Glutamate + H2O + Nicotinamide adenine dinucleotide -> 2-Oxoglutarate + H+ + Nicotinamide adenine dinucleotide - reduced + Ammonium  (cytosol)
   Genes: WP_075627406.1

4. Glutamate synthase (NADPH) (GLUSy), EC 1.4.1.13
   2-Oxoglutarate + L-Glutamine + H+ + Nicotinamide adenine dinucleotide phosphate - reduced -> 2 L-Glutamate + Nicotinamide adenine dinucleotide phosphate  (cytosol)
   Genes: WP_075626936.1 and WP_075626938.1

Genes: WP_075626805.1, WP_075627599.1, WP_075629054.1, WP_075629346.1, WP_075627406.1, WP_075627676.1, WP_075626936.1, WP_075626938.1